Fatty acids biosynthesis in Lacinutrix 5H-3-7-4

Genome GCF_000211855.2 (Bacteroidota); 14 of 15 orthologous groups present.

- AccA, Acetyl-CoA carboxylase alpha subunit (COG0825; EC 6.4.1.2): LACAL_RS00245 (WP_013868680.1, 317 aa)
- AccB, Biotin carboxyl carrier protein (COG0511): LACAL_RS04850 (WP_013869591.1, 160 aa)
- AccD, Acetyl-CoA carboxylase beta subunit (COG0777; EC 6.4.1.2): LACAL_RS02690 (WP_013869161.1, 285 aa)
- FabD, Malonyl CoA-acyl carrier protein transacylase (COG0331; EC 2.3.1.39): LACAL_RS07470 (WP_013870114.1, 297 aa)
- FabH, 3-oxoacyl-[acyl-carrier-protein] synthase III (COG0332; EC 2.3.1.41;EC 2.3.1.180): LACAL_RS00965 (WP_013868821.1, 336 aa), LACAL_RS04855 (WP_013869592.1, 332 aa), LACAL_RS07525 (WP_013870125.1, 352 aa), LACAL_RS10435 (WP_013870699.1, 377 aa)
- FabG, 3-oxoacyl-[acyl-carrier-protein] reductase (COG1028; EC 1.1.1.100): LACAL_RS07330 (WP_013870085.1, 260 aa), LACAL_RS08830 (WP_013870383.1, 254 aa), LACAL_RS10410 (WP_013870694.1, 243 aa), LACAL_RS10850 (WP_013870784.1, 227 aa), LACAL_RS12155 (WP_013871047.1, 248 aa), LACAL_RS12435 (WP_013871104.1, 263 aa), LACAL_RS13545 (WP_013871324.1, 252 aa), LACAL_RS13605 (WP_013871335.1, 201 aa), LACAL_RS13915 (WP_013871397.1, 230 aa)
- FabA, 3-hydroxymyristoyl/3-hydroxydecanoyl-[acyl carrier protein] dehydratase (COG0764; EC 4.2.1.59): LACAL_RS10520 (WP_013870716.1, 121 aa), LACAL_RS12120 (WP_013871040.1, 468 aa)
- FabI, Enoyl-[acyl-carrier-protein] reductase (COG0623; EC 1.3.1.9): LACAL_RS14775 (WP_013871569.1, 273 aa)
- FabB, 3-oxoacyl-[acyl-carrier-protein] synthase (COG0304; EC 2.3.1.41): LACAL_RS04260 (WP_013869473.1, 379 aa), LACAL_RS04805 (WP_013869582.1, 416 aa), LACAL_RS10415 (WP_013870695.1, 407 aa), LACAL_RS10475 (WP_013870707.1, 380 aa), LACAL_RS10480 (WP_013870708.1, 205 aa), LACAL_RS10490 (WP_013870710.1, 400 aa), LACAL_RS10495 (WP_013870711.1, 354 aa)
- PaaJ, Acetyl-CoA acetyltransferase (COG0183; EC 2.3.1.9): LACAL_RS08125 (WP_013870244.1, 404 aa), LACAL_RS09915 (WP_013870593.1, 397 aa), LACAL_RS13040 (WP_013871224.1, 391 aa)
- FadB, 3-hydroxyacyl-CoA dehydrogenase (COG1250; EC 1.1.1.35): LACAL_RS08110 (WP_013870241.1, 384 aa), LACAL_RS09920 (WP_013870594.1, 802 aa), LACAL_RS14705 (WP_013871555.1, 296 aa)
- CaiD, Enoyl-CoA hydratase/carnithine racemase (COG1024; EC 4.2.1.17;EC 4.2.1.149): LACAL_RS05670 (WP_013869753.1, 260 aa), LACAL_RS08105 (WP_013870240.1, 260 aa), LACAL_RS08140 (WP_013870247.1, 250 aa), LACAL_RS09920 (WP_013870594.1, 802 aa), LACAL_RS12420 (WP_013871101.1, 281 aa)
- CaiA, Acyl-CoA dehydrogenase (COG1960; EC 1.3.99.-): LACAL_RS06540 (WP_013869929.1, 392 aa), LACAL_RS08405 (WP_013870298.1, 380 aa), LACAL_RS09115 (WP_013870440.1, 390 aa), LACAL_RS09910 (WP_013870592.1, 602 aa)
- AcpP, Acyl carrier protein (COG0236): LACAL_RS10420 (WP_013870696.1, 80 aa), LACAL_RS10485 (WP_013870709.1, 85 aa)
Not found in this genome: AccC (COG0439)
